Organism: Shuttleworthella satelles DSM 14600. Proteins placed by automatic annotation (unreviewed entries).

Sub-pathway: D-glyceraldehyde 3-phosphate and glycerone phosphate from D-glucose
Step 2 of 4: glucose-6-phosphate isomerase (EC 5.3.1.9). Genes: pgi (GCWU000342_00224, C4GA71), pgi (GCWU000342_02190, C4GDL7)
  alpha-D-glucose 6-phosphate = beta-D-fructose 6-phosphate [RHEA:11816]
Step 3 of 4: diphosphate--fructose-6-phosphate 1-phosphotransferase (EC 2.7.1.90). Genes: pfp (GCWU000342_00223, C4GA70), pfp (GCWU000342_00017, C4GA72)
  beta-D-fructose 6-phosphate + diphosphate = beta-D-fructose 1,6-bisphosphate + phosphate + H(+) [RHEA:13613]
Step 3 of 4: 6-phosphofructokinase (EC 2.7.1.11). Genes: pfkA (GCWU000342_01744, C4GCQ0)
  beta-D-fructose 6-phosphate + ATP = beta-D-fructose 1,6-bisphosphate + ADP + H(+) [RHEA:16109]

Sub-pathway: D-glyceraldehyde 3-phosphate from glycerone phosphate
Step 1 of 1: triose-phosphate isomerase (EC 5.3.1.1). Genes: tpiA (GCWU000342_00221, C4GA68), tpiA (GCWU000342_00898, C4GAE9)
  D-glyceraldehyde 3-phosphate = dihydroxyacetone phosphate [RHEA:18585]

Sub-pathway: pyruvate from D-glyceraldehyde 3-phosphate
Step 2 of 5: phosphoglycerate kinase (EC 2.7.2.3). Genes: pgk (GCWU000342_00899, C4GAF0)
  (2R)-3-phosphoglycerate + ATP = (2R)-3-phospho-glyceroyl phosphate + ADP [RHEA:14801]
Step 3 of 5: phosphoglycerate mutase (2,3-diphosphoglycerate-dependent) (EC 5.4.2.11); phosphoglycerate mutase (2,3-diphosphoglycerate-independent) (EC 5.4.2.12). Genes: gpmI (GCWU000342_00897, C4GAE8)
  (2R)-2-phosphoglycerate = (2R)-3-phosphoglycerate [RHEA:15901]
Step 4 of 5: phosphopyruvate hydratase (EC 4.2.1.11). Genes: eno (GCWU000342_01376, C4GBS3)
  (2R)-2-phosphoglycerate = phosphoenolpyruvate + H2O [RHEA:10164]
Step 5 of 5: pyruvate kinase (EC 2.7.1.40). Genes: pyk (GCWU000342_01694, C4GCK0)
  pyruvate + ATP = phosphoenolpyruvate + ADP + H(+) [RHEA:18157]

Pathway: glycolysis (carbohydrate degradation) in Shuttleworthella satelles DSM 14600.
